Organism: Rhodovulum steppense. Proteins placed by automatic annotation (unreviewed entries).

Sub-pathway: isopentenyl diphosphate from 1-deoxy-D-xylulose 5-phosphate
Step 1 of 6: 1-deoxy-D-xylulose-5-phosphate reductoisomerase (EC 1.1.1.267). Genes: dxr (EV216_11440, A0A4R1YTK0)
  2-C-methyl-D-erythritol 4-phosphate + NADP(+) = 1-deoxy-D-xylulose 5-phosphate + NADPH + H(+) [RHEA:13717]
Step 3 of 6: 4-(cytidine 5'-diphospho)-2-C-methyl-D-erythritol kinase (EC 2.7.1.148). Genes: ispE (EV216_11314, A0A4R1YT71)
  4-CDP-2-C-methyl-D-erythritol + ATP = 4-CDP-2-C-methyl-D-erythritol 2-phosphate + ADP + H(+) [RHEA:18437]
Step 4 of 6: 2-C-methyl-D-erythritol 2,4-cyclodiphosphate synthase (EC 4.6.1.12); 2-C-methyl-D-erythritol 4-phosphate cytidylyltransferase (EC 2.7.7.60). Genes: ispDF (EV216_10921, A0A4R1YV01)
  4-CDP-2-C-methyl-D-erythritol 2-phosphate = 2-C-methyl-D-erythritol 2,4-cyclic diphosphate + CMP [RHEA:23864]
  2-C-methyl-D-erythritol 4-phosphate + CTP + H(+) = 4-CDP-2-C-methyl-D-erythritol + diphosphate [RHEA:13429]
Step 5 of 6: (E)-4-hydroxy-3-methylbut-2-enyl-diphosphate synthase (flavodoxin) (EC 1.17.7.3). Genes: ispG (EV216_11031, A0A4R1YUF3)
  (2E)-4-hydroxy-3-methylbut-2-enyl diphosphate + oxidized [flavodoxin] + H2O + 2 H(+) = 2-C-methyl-D-erythritol 2,4-cyclic diphosphate + reduced [flavodoxin] [RHEA:43604]
Step 6 of 6: 4-hydroxy-3-methylbut-2-enyl diphosphate reductase (EC 1.17.7.4). Genes: ispH (EV216_10338, A0A4R1Z076)
  dimethylallyl diphosphate + 2 oxidized [2Fe-2S]-[ferredoxin] + H2O = (2E)-4-hydroxy-3-methylbut-2-enyl diphosphate + 2 reduced [2Fe-2S]-[ferredoxin] + 2 H(+) [RHEA:24825]
  isopentenyl diphosphate + 2 oxidized [2Fe-2S]-[ferredoxin] + H2O = (2E)-4-hydroxy-3-methylbut-2-enyl diphosphate + 2 reduced [2Fe-2S]-[ferredoxin] + 2 H(+) [RHEA:24488]

Pathway: isopentenyl diphosphate biosynthesis via DXP pathway (isoprenoid biosynthesis) in Rhodovulum steppense.
